Dimethylallyl diphosphate biosynthesis in Endocarpon pusillum

Class: Isoprenoid biosynthesis. Proteins placed by automatic annotation (unreviewed entries).

Sub-pathway: dimethylallyl diphosphate from isopentenyl diphosphate
Step 1 of 1: isopentenyl-diphosphate Delta-isomerase (EC 5.3.3.2). Genes: IDI1 (GJ744_000659, A0A8H7ADM5)
  isopentenyl diphosphate = dimethylallyl diphosphate [RHEA:23284]
